Pectin degradation in Martelella alba

Class: Glycan metabolism. Proteins placed by automatic annotation (unreviewed entries).

Sub-pathway: 2-dehydro-3-deoxy-D-gluconate from pectin
Step 1 of 5: pectinesterase (EC 3.1.1.11). Genes: FJU08_03445 (A0A506UJY6)
  [(1->4)-alpha-D-galacturonosyl methyl ester](n) + n H2O = [(1->4)-alpha-D-galacturonosyl](n) + n methanol + n H(+) [RHEA:22380]
Step 4 of 5: 5-dehydro-4-deoxy-D-glucuronate isomerase (EC 5.3.1.17). Genes: kduI (FJU08_16345, A0A506U3C6), kduI (FJU08_09735, A0A506UDN7), kduI (FJU08_04515, A0A506UH49)
  5-dehydro-4-deoxy-D-glucuronate = 3-deoxy-D-glycero-2,5-hexodiulosonate [RHEA:23896]
